Fructose and mannose metabolism - Phytobacter diazotrophicus
KEGG pathway pdz00051
Organism: Phytobacter diazotrophicus (Prokaryotes > Bacteria > Enterobacteria > Phytobacter)
Projected from a reference pathway through KEGG orthologs, so not all of it need apply to this organism.
Class: Metabolism > Carbohydrate metabolism

[GDP-Man biosynthesis, Fru-6P => GDP-Man (module M01000, complete in this genome)]
(1) D-Fructose 6-phosphate <=> D-Mannose 6-phosphate. D-Mannose 6-phosphate <=> D-Fructose 6-phosphate (R00772, EC 5.3.1.8). Catalysed by mannose-6-phosphate isomerase: manA (HHA33_09580), manA (HHA33_13320).
(2) D-Mannose 6-phosphate <=> D-Mannose 1-phosphate (R01818, EC 5.4.2.8). Catalysed by phosphomannomutase: cpsG (HHA33_10980).
(3) D-Mannose 1-phosphate => GDP-mannose. GTP + D-Mannose 1-phosphate <=> Diphosphate + GDP-mannose (R00885, EC 2.7.7.13). Catalysed by mannose-1-phosphate guanylyltransferase: cpsB (HHA33_10975).

[GDP-L-Fuc biosynthesis, GDP-Man => GDP-L-Fuc (module M01016, complete in this genome)]
(1) GDP-mannose => GDP-4-dehydro-6-deoxy-D-mannose. GDP-mannose <=> GDP-4-dehydro-6-deoxy-D-mannose + H2O (R00888, EC 4.2.1.47). Catalysed by GDPmannose 4,6-dehydratase: gmd (HHA33_10955).
(2) GDP-4-dehydro-6-deoxy-D-mannose => GDP-L-fucose. GDP-L-fucose + NADP+ <=> GDP-4-dehydro-6-deoxy-D-mannose + NADPH + H+ (R05692, EC 1.1.1.271). Catalysed by GDP-L-fucose synthase: HHA33_10960.

[Further reactions]
D-Fructose => D-Fructose 6-phosphate. ATP + D-Fructose <=> ADP + D-Fructose 6-phosphate (R00760, EC 2.7.1.4). Catalysed by fructokinase: HHA33_02660, HHA33_06250, HHA33_09540, mak (HHA33_22405).
D-Fructose 6-phosphate => D-Fructose 1,6-bisphosphate. ATP + D-Fructose 6-phosphate <=> ADP + D-Fructose 1,6-bisphosphate (R00756, EC 2.7.1.11). Catalysed by 6-phosphofructokinase 1: pfkA (HHA33_01690), HHA33_01855; 6-phosphofructokinase 2: pfkB (HHA33_12840).
D-Fructose 1,6-bisphosphate => D-Fructose 6-phosphate. D-Fructose 1,6-bisphosphate + H2O <=> D-Fructose 6-phosphate + Orthophosphate (R00762, EC 3.1.3.11). Catalysed by fructose-1,6-bisphosphatase II: glpX (HHA33_01640); fructose-1,6-bisphosphatase I: fbp (HHA33_25280).
D-Fructose 1,6-bisphosphate <=> D-Glyceraldehyde 3-phosphate. D-Fructose 1,6-bisphosphate <=> Glycerone phosphate + D-Glyceraldehyde 3-phosphate (R01068, EC 4.1.2.13). Catalysed by fructose-bisphosphate aldolase, class II: HHA33_00245, HHA33_01840, HHA33_02650, HHA33_02655, fbaA (HHA33_06620); fructose-bisphosphate aldolase, class I: fbaB (HHA33_10820).
D-Glyceraldehyde 3-phosphate <=> Glycerone phosphate (R01015, EC 5.3.1.1). Catalysed by triosephosphate isomerase (TIM): tpiA (HHA33_01660).
D-Fructose 1-phosphate <=> Glycerone phosphate + D-Glyceraldehyde (R02568, EC 4.1.2.13). Catalysed by fructose-bisphosphate aldolase, class II: HHA33_00245, HHA33_01840, HHA33_02650, HHA33_02655, fbaA; fructose-bisphosphate aldolase, class I: fbaB.
D-Fructose 1-phosphate => D-Fructose 1,6-bisphosphate. ATP + D-Fructose 1-phosphate <=> ADP + D-Fructose 1,6-bisphosphate (R13203, EC 2.7.1.56). Catalysed by 1-phosphofructokinase: fruK (HHA33_10410).
D-Fructose => D-Fructose 1-phosphate. Protein N(pi)-phospho-L-histidine + D-Fructose <=> Protein histidine + D-Fructose 1-phosphate (R03232, EC 2.7.1.202). Catalysed by fructose PTS system EIIA component: HHA33_02635; fructose PTS system EIIB component: HHA33_02640; fructose PTS system EIIBC or EIIC component: HHA33_02645, fruA (HHA33_10415).
D-Mannose => D-Mannose 6-phosphate. Protein N(pi)-phospho-L-histidine + D-Mannose <=> Protein histidine + D-Mannose 6-phosphate (R02630, EC 2.7.1.191). Catalysed by mannose PTS system EIIAB component: manX (HHA33_17970); mannose PTS system EIIC component: manY (HHA33_17975); mannose PTS system EIID component: HHA33_17980.
(Alginate)n <=> Oligouronide with 4-deoxy-alpha-L-erythro-hex-4-enopyranuronosyl group (R03706, EC 4.2.2.3). Catalysed by poly(beta-D-mannuronate) lyase: HHA33_15190.
2-(alpha-D-Mannosyl)-3-phosphoglycerate => 2-O-(alpha-D-Mannosyl)-D-glycerate. 2-(alpha-D-Mannosyl)-3-phosphoglycerate + H2O <=> 2-O-(alpha-D-Mannosyl)-D-glycerate + Orthophosphate (R05790, EC 3.1.3.70). Catalysed by mannosyl-3-phosphoglycerate phosphatase: HHA33_11650.
L-Rhamnose <=> L-Rhamnulose (R02437, EC 5.3.1.14). Catalysed by L-rhamnose isomerase: HHA33_01750.
L-Rhamnulose => L-Rhamnulose 1-phosphate. ATP + L-Rhamnulose <=> ADP + L-Rhamnulose 1-phosphate (R03014, EC 2.7.1.5). Catalysed by rhamnulokinase: rhaB (HHA33_01745).
L-Rhamnulose 1-phosphate => (S)-Lactaldehyde + Glycerone phosphate. L-Rhamnulose 1-phosphate <=> Glycerone phosphate + (S)-Lactaldehyde (R02263, EC 4.1.2.19). Catalysed by rhamnulose-1-phosphate aldolase: rhaD (HHA33_01755).
L-Rhamnonate => 2-Dehydro-3-deoxy-L-rhamnonate. L-Rhamnonate <=> 2-Dehydro-3-deoxy-L-rhamnonate + H2O (R03774, EC 4.2.1.90). Catalysed by L-rhamnonate dehydratase: rhmD (HHA33_10150).
2-Dehydro-3-deoxy-L-rhamnonate => (S)-Lactaldehyde. 2-Dehydro-3-deoxy-L-rhamnonate <=> (S)-Lactaldehyde + Pyruvate (R02261, EC 4.1.2.53). Catalysed by 2-dehydro-3-deoxy-L-rhamnonate aldolase: yfaU (HHA33_10160).
alpha-D-Glucose <=> D-Fructose (R00878, EC 5.3.1.5). Catalysed by xylose isomerase: xylA (HHA33_03085).
D-Sorbitol => Sorbitol 6-phosphate. Protein N(pi)-phospho-L-histidine + D-Sorbitol <=> Protein histidine + Sorbitol 6-phosphate (R05820, EC 2.7.1.198). Catalysed by glucitol/sorbitol PTS system EIIA component: srlB (HHA33_07765); glucitol/sorbitol PTS system EIIB component: HHA33_07770; glucitol/sorbitol PTS system EIIC component: srlA (HHA33_07775).
Sorbitol 6-phosphate <=> D-Fructose 6-phosphate. Sorbitol 6-phosphate + NAD+ <=> D-Fructose 6-phosphate + NADH + H+ (R07133, EC 1.1.1.140). Catalysed by sorbitol-6-phosphate 2-dehydrogenase: srlD (HHA33_07760).
D-Mannitol 1-phosphate <=> D-Fructose 6-phosphate. D-Mannitol 1-phosphate + NAD+ <=> D-Fructose 6-phosphate + NADH + H+ (R00758, EC 1.1.1.17). Catalysed by mannitol-1-phosphate 5-dehydrogenase: mtlD (HHA33_02930).
Mannitol <=> D-Fructose. Mannitol + NAD+ <=> D-Fructose + NADH + H+ (R00868, EC 1.1.1.11). Catalysed by D-arabinitol 4-dehydrogenase: HHA33_09900.
D-Mannitol 1-phosphate <=> Mannitol. D-Mannitol 1-phosphate + H2O <=> Mannitol + Orthophosphate (R02167, EC 3.1.3.22). Catalysed by mannitol-1-/sugar-/sorbitol-6-phosphatase: HHA33_09985; mannitol-1-/sugar-/sorbitol-6-/2-deoxyglucose-6-phosphatase: hxpB (HHA33_12820).
Mannitol => D-Mannitol 1-phosphate. Protein N(pi)-phospho-L-histidine + Mannitol <=> Protein histidine + D-Mannitol 1-phosphate (R02704, EC 2.7.1.197). Catalysed by mannitol PTS system EIICBA or EIICB component: HHA33_02935.

[Modules complete in this genome]
GDP-L-Fuc biosynthesis, GDP-Man => GDP-L-Fuc (M01016)
GDP-Man biosynthesis, Fru-6P => GDP-Man (M01000)
